N(7)-methylguanine-tRNA biosynthesis in Azospirillum palustre

Class: tRNA modification. Proteins placed by automatic annotation (unreviewed entries).

Member: tRNA (guanine(46)-N(7))-methyltransferase (EC 2.1.1.33). Genes: trmB (CRT60_34995, A0A2B8BAW5)
  guanosine(46) in tRNA + S-adenosyl-L-methionine = N(7)-methylguanosine(46) in tRNA + S-adenosyl-L-homocysteine [RHEA:42708]
